IMP biosynthesis via salvage pathway in Nyctibius grandis

Class: Purine metabolism. Proteins placed by automatic annotation (unreviewed entries).

Sub-pathway: IMP from hypoxanthine
Step 1 of 1: hypoxanthine phosphoribosyltransferase (EC 2.4.2.8). Genes: Hprt1_1 (NYCGRA_R13365, A0A7L2GQZ5)
  GMP + diphosphate = guanine + 5-phospho-alpha-D-ribose 1-diphosphate [RHEA:25424]
  IMP + diphosphate = hypoxanthine + 5-phospho-alpha-D-ribose 1-diphosphate [RHEA:17973]

Not placed at a step:
Other members. Genes: Ampd2_0 (NYCGRA_R11189, A0A7L2G6E9), Ampd1 (NYCGRA_R13161, A0A7L2GC84), Ampd3 (NYCGRA_R12588, A0A7L2GJ43)
